Pyruvate fermentation in Bacteroides cellulosilyticus CL02T12C19

Class: Fermentation. Proteins placed by automatic annotation (unreviewed entries).

Sub-pathway: formate from pyruvate
Step 1 of 1: formate C-acetyltransferase (EC 2.3.1.54). Genes: HMPREF1062_01172 (I9R2D5)
  formate + acetyl-CoA = pyruvate + CoA [RHEA:11844]
